Organism: Pedobacter cryophilus. Proteins placed by automatic annotation (unreviewed entries).

Member: UDP-3-O-(3-hydroxymyristoyl)glucosamine N-acyltransferase (EC 2.3.1.191). Genes: lpxD (FA046_02920, A0A4U1CAD2)
  a UDP-3-O-[(3R)-3-hydroxyacyl]-alpha-D-glucosamine + a (3R)-hydroxyacyl-[ACP] = a UDP-2-N,3-O-bis[(3R)-3-hydroxyacyl]-alpha-D-glucosamine + holo-[ACP] + H(+) [RHEA:53836]

Pathway: LPS lipid A biosynthesis (bacterial outer membrane biogenesis) in Pedobacter cryophilus.
